Organism: Tetragenococcus muriaticus 3MR10-3. Proteins placed by automatic annotation (unreviewed entries).

Sub-pathway: (S)-malate from fumarate
Step 1 of 1: fumarate hydratase (EC 4.2.1.2). Genes: fumC (TMU3MR103_0508, A0A091C690)
  (S)-malate = fumarate + H2O [RHEA:12460]

Pathway: tricarboxylic acid cycle (carbohydrate metabolism) in Tetragenococcus muriaticus 3MR10-3.
